# RNA processing > RNA surveillance > exosome complex > associated co-factor activities > exoribonuclease (RRP6L)

Organism: Anthoceros agrestis
Source: MapMan bin assignment (PLAZA 5.0)

Genes assigned to this bin (2):
- AagrBONN_evm.TU.Sc2ySwM_117.2157
- AagrBONN_evm.TU.Sc2ySwM_228.1889

Identifier: 16.4.1.2.1
Parent bin: RNA processing > RNA surveillance > exosome complex > associated co-factor activities
